EMBL GEMs Nitratifractor salsuginis DSM 16511: 4 hydroxyphenylacetate catabolism
Organism: Nitratifractor salsuginis DSM 16511
7 reactions and 1 gene.
The model file names no subsystems; reactions are grouped by the subsystem or pathway that their identifiers have in BiGG, VMH, KEGG or MetaCyc, so a group may be only a fragment of its pathway.

- FADH2 + O2 + 4-Hydroxyphenylacetate → FAD + H2O + 3-4-Dihydroxyphenylacetate in the cytosol. 4 hydroxyphenylacetate 3 monooxygenase FADH2 (EC 1.14.14.9), no gene assigned.
- O2 + 3-4-Dihydroxyphenylacetate → H+ + 2-Hydroxy-5-carboxymethylmuconate-Semialdehyde in the cytosol. 3 4 dihydroxyphenylacetate 2 3 dioxygenase (EC 1.13.11.15), no gene assigned.
- H2O + NAD+ + 2-Hydroxy-5-carboxymethylmuconate-Semialdehyde → 2 H+ + NADH + 5-Carboxymethyl-2-hydroxymuconate in the cytosol. 4 carboxy 2 hydroxymuconate 6 semialdehyde dehydrogenase (EC 1.2.1.60), no gene assigned.
- 5-Carboxymethyl-2-hydroxymuconate → 5-Carboxy-2-oxohept-3-enedioate in the cytosol. 5 carboxymethyl 2 hydroxymuconate delta isomerase (EC 5.3.3.10), no gene assigned.
- H+ + 5-Carboxy-2-oxohept-3-enedioate → CO2 + 2-Hydroxyhepta-2-4-dienedioate in the cytosol. 5 carboxy 2 oxohept 3 enedioate decarboxylation, encoded by WP_013554631.1.
- H2O + 2-Hydroxyhepta-2-4-dienedioate → 4-Hydroxy-2-ketopimelate in the cytosol. 2hh24dd hydratase, no gene assigned.
- 4-Hydroxy-2-ketopimelate → Pyruvate + Succinic semialdehyde in the cytosol. 4h2kpi Lyase (EC 4.1.2.52), no gene assigned.